MapMan bin: Chromatin organisation > chromatin structure > structure modulation
Species: Eragrostis curvula
Database: MapMan bin assignment (PLAZA 5.0)
Identifier: 12.1.4
Parent bin: Chromatin organisation > chromatin structure
Child terms with annotated genes: Chromatin organisation > chromatin structure > structure modulation > regulatory factor (DEK) (3)

Chromatin organisation > chromatin structure > structure modulation > regulatory factor (DEK) (3):
EJB05_06120, EJB05_16415, EJB05_05761
